A KEGG organism pathway
Organism: Paraconexibacter sp. AEG42_29 (Prokaryotes > Bacteria > Actinomycetota > Paraconexibacter)
The steps and any description are KEGG's general ones. This genome's genes are matched to them by orthology.
Only part of this genome's gene assignments is listed here.

[Reactions]
  trans-Cinnamate => cis-3-(3-Carboxyethenyl)-3,5-cyclohexadiene-1,2-diol. trans-Cinnamate + Oxygen + NADH + H+ <=> cis-3-(3-Carboxyethenyl)-3,5-cyclohexadiene-1,2-diol + NAD+ (R06783, EC 1.14.12.19). Catalysed by 3-phenylpropionate/trans-cinnamate dioxygenase ferredoxin reductase component: ddmA1 (DSM112329_04110); 3-phenylpropionate/trans-cinnamate dioxygenase subunit alpha: hcaE (DSM112329_04277); 3-phenylpropionate/trans-cinnamate dioxygenase ferredoxin component: hcaC_1 (DSM112329_04094), hcaC_2 (DSM112329_04437).
  trans-3-Hydroxycinnamate => trans-2,3-Dihydroxycinnamate. trans-3-Hydroxycinnamate + Oxygen + NADH + H+ <=> trans-2,3-Dihydroxycinnamate + H2O + NAD+ (R06787, EC 1.14.13.127). Catalysed by 3-(3-hydroxy-phenyl)propionate hydroxylase: mhpA (DSM112329_02067).
  2-Hydroxy-2,4-pentadienoate => 4-Hydroxy-2-oxopentanoate. 2-Hydroxy-2,4-pentadienoate + H2O <=> 4-Hydroxy-2-oxopentanoate (R02601, EC 4.2.1.80). Catalysed by 2-keto-4-pentenoate hydratase: tesE (DSM112329_00835).
  4-Hydroxy-2-oxopentanoate => Acetaldehyde. Acetaldehyde + Pyruvate <=> 4-Hydroxy-2-oxopentanoate (R00750, EC 4.1.3.39). Catalysed by 4-hydroxy 2-oxovalerate aldolase: DSM112329_00833.
  (3S)-3-Hydroxyadipyl-CoA => 3-Oxoadipyl-CoA. (3S)-3-Hydroxyadipyl-CoA + NAD+ <=> 3-Oxoadipyl-CoA + NADH + H+ (R06941, EC 1.1.1.157). Catalysed by 3-hydroxybutyryl-CoA dehydrogenase: fadB2 (DSM112329_01203).
  3-(3-Hydroxyphenyl)propanoic acid => 3-(2,3-Dihydroxyphenyl)propanoate. 3-(3-Hydroxyphenyl)propanoic acid + Oxygen + NADH + H+ <=> 3-(2,3-Dihydroxyphenyl)propanoate + H2O + NAD+ (R06786, EC 1.14.13.127). Catalysed by 3-(3-hydroxy-phenyl)propionate hydroxylase: mhpA.
  Phenylpropanoate => cis-3-(Carboxy-ethyl)-3,5-cyclo-hexadiene-1,2-diol. Phenylpropanoate + Oxygen + NADH + H+ <=> cis-3-(Carboxy-ethyl)-3,5-cyclo-hexadiene-1,2-diol + NAD+ (R06782, EC 1.14.12.19). Catalysed by 3-phenylpropionate/trans-cinnamate dioxygenase ferredoxin reductase component: ddmA1; 3-phenylpropionate/trans-cinnamate dioxygenase subunit alpha: hcaE; 3-phenylpropionate/trans-cinnamate dioxygenase ferredoxin component: hcaC_1, hcaC_2.
  Phenylacetyl-CoA => Phenylacetic acid. Phenylacetyl-CoA + H2O <=> Phenylacetic acid + CoA (R09840, EC 3.1.2.-). Catalysed by acyl-CoA thioesterase: DSM112329_02776.
  Phenylacetaldehyde <=> Phenylacetic acid. Phenylacetaldehyde + NAD+ + H2O <=> Phenylacetic acid + NADH + H+ (R02536, EC 1.2.1.39). Catalysed by phenylacetaldehyde dehydrogenase: styD_2 (DSM112329_04814).
  2-Phenylacetamide => Phenylacetic acid. 2-Phenylacetamide + H2O <=> Phenylacetic acid + Ammonia (R02540, EC 3.5.1.4). Catalysed by amidase: amiA2 (DSM112329_01334), amiB2 (DSM112329_01806), nylA_1 (DSM112329_04854), nylA_2 (DSM112329_05197).
  L-Phenylalanine => 2-Phenylacetamide. L-Phenylalanine + Oxygen <=> 2-Phenylacetamide + CO2 (R00698, EC 1.11.1.21). Catalysed by catalase-peroxidase: katG (DSM112329_04165).
  Phenethylamine <=> Phenylacetaldehyde. Phenethylamine + Oxygen + H2O <=> Phenylacetaldehyde + Ammonia + Hydrogen peroxide (R02613, EC 1.4.3.4). Catalysed by monoamine oxidase: DSM112329_00421.
  Phenylethyl alcohol <=> Phenylacetaldehyde. Phenylethyl alcohol + NAD+ <=> Phenylacetaldehyde + NADH + H+ (R02611, EC 1.1.1.90). Catalysed by aryl-alcohol dehydrogenase: xylB_1 (DSM112329_00855).

The pathway described above: Phenylalanine metabolism - Paraconexibacter sp. AEG42_29
KEGG pathway parq00360
Class: Metabolism > Amino acid metabolism
